# Fructose and mannose metabolism - Chondrus crispus (carragheen)
KEGG pathway ccp00051
Organism: Chondrus crispus (carragheen) (Eukaryotes > Plants > Red algae > Florideophyceae)
Projected from a reference pathway through KEGG orthologs, so not all of it need apply to this organism.
Only part of this genome's gene assignments is listed here.
Class: Metabolism > Carbohydrate metabolism

GDP-Man biosynthesis, Fru-6P => GDP-Man (module M01000, complete in this genome):
Step 1: D-Fructose 6-phosphate <=> D-Mannose 6-phosphate. D-Mannose 6-phosphate <=> D-Fructose 6-phosphate (R00772, EC 5.3.1.8). Catalysed by mannose-6-phosphate isomerase: CHC_T00005574001.
Step 2: D-Mannose 6-phosphate <=> D-Mannose 1-phosphate (R01818, EC 5.4.2.8). Catalysed by phosphomannomutase: CHC_T00009219001.
Step 3: D-Mannose 1-phosphate => GDP-mannose. GTP + D-Mannose 1-phosphate <=> Diphosphate + GDP-mannose (R00885, EC 2.7.7.13). Catalysed by mannose-1-phosphate guanylyltransferase: CHC_T00009182001.

Further reactions:
- D-Fructose 6-phosphate => D-Fructose 1,6-bisphosphate. ATP + D-Fructose 6-phosphate <=> ADP + D-Fructose 1,6-bisphosphate (R00756, EC 2.7.1.11). Catalysed by 6-phosphofructokinase 1: CHC_T00009387001.
- D-Fructose 1,6-bisphosphate => D-Fructose 6-phosphate. D-Fructose 1,6-bisphosphate + H2O <=> D-Fructose 6-phosphate + Orthophosphate (R00762, EC 3.1.3.11). Catalysed by fructose-1,6-bisphosphatase I: CHC_T00008537001, CHC_T00008570001.
- D-Fructose 6-phosphate <=> D-Fructose 1,6-bisphosphate. Diphosphate + D-Fructose 6-phosphate <=> Orthophosphate + D-Fructose 1,6-bisphosphate (R00764, EC 2.7.1.90). Catalysed by diphosphate-dependent phosphofructokinase: CHC_T00007415001.
- D-Fructose 1,6-bisphosphate <=> D-Glyceraldehyde 3-phosphate. D-Fructose 1,6-bisphosphate <=> Glycerone phosphate + D-Glyceraldehyde 3-phosphate (R01068, EC 4.1.2.13). Catalysed by fructose-bisphosphate aldolase, class I: CHC_T00003826001, CHC_T00008397001, CHC_T00008586001.
- D-Glyceraldehyde 3-phosphate <=> Glycerone phosphate (R01015, EC 5.3.1.1). Catalysed by triosephosphate isomerase (TIM): CHC_T00009126001, CHC_T00009545001.
- D-Fructose 1-phosphate <=> Glycerone phosphate + D-Glyceraldehyde (R02568, EC 4.1.2.13). Catalysed by fructose-bisphosphate aldolase, class I: CHC_T00003826001, CHC_T00008397001, CHC_T00008586001.

Modules complete in this genome:
- GDP-Man biosynthesis, Fru-6P => GDP-Man (M01000)
